Organism: Panicum virgatum
Source: PlantRegMap
Method: promoter motif matches that lie in conserved elements or pass the FunTFBS conservation filter

Targets with a functional binding site (FunTFBS) (11):
Pavir.1NG298600, Pavir.4NG143300, Pavir.5NG158000, Pavir.7KG084700, Pavir.7KG223100, Pavir.7KG272700, Pavir.7KG417100, Pavir.7NG267600, Pavir.9KG496000, Pavir.9NG123900, Pavir.9NG502900

Targets with a motif in a conserved element (120):
Pavir.1KG180200, Pavir.1KG470100, Pavir.1NG006600, Pavir.1NG128100, Pavir.1NG400800, Pavir.1NG437600, Pavir.1NG451300, Pavir.1NG477400, Pavir.1NG479800, Pavir.1NG536000, Pavir.1NG558200, Pavir.2KG042900, Pavir.2KG081100, Pavir.2KG107100, Pavir.2KG269600, Pavir.2KG338600, Pavir.2KG342800, Pavir.2KG349700, Pavir.2KG425400, Pavir.2KG511800, Pavir.2KG518900, Pavir.2KG519000, Pavir.2KG560100, Pavir.2KG560200, Pavir.2KG572000,
Pavir.2NG027900, Pavir.2NG184800, Pavir.2NG185900, Pavir.2NG348800, Pavir.2NG391900, Pavir.2NG573900, Pavir.2NG576200, Pavir.2NG650800, Pavir.3KG011300, Pavir.3KG314800, Pavir.3KG375500, Pavir.3KG557500, Pavir.3NG014000, Pavir.4KG379200, Pavir.4KG388000, Pavir.5KG184500, Pavir.5KG279400, Pavir.5KG511400, Pavir.5KG566500, Pavir.5KG726900, Pavir.5KG727000, Pavir.5KG735800, Pavir.5KG765400, Pavir.5KG775200, Pavir.5NG156400,
Pavir.5NG271700, Pavir.5NG373900, Pavir.5NG497300, Pavir.5NG643200, Pavir.6KG044700, Pavir.6KG130900, Pavir.6KG386400, Pavir.6KG386500, Pavir.6NG155300, Pavir.6NG278200, Pavir.6NG341600, Pavir.7KG080700, Pavir.7KG208300, Pavir.7KG257700, Pavir.7KG269700, Pavir.7KG282000, Pavir.7KG282500, Pavir.7KG340500, Pavir.7KG408400, Pavir.7KG409800, Pavir.7KG410300, Pavir.7NG037400, Pavir.7NG101400, Pavir.7NG163600, Pavir.7NG166000,
Pavir.7NG265400, Pavir.7NG318500, Pavir.7NG336100, Pavir.7NG351800, Pavir.7NG435500, Pavir.8KG197100, Pavir.8KG197200, Pavir.8NG062200, Pavir.8NG075900, Pavir.8NG117100, Pavir.8NG253000, Pavir.9KG000400, Pavir.9KG068600, Pavir.9KG135800, Pavir.9KG237000, Pavir.9KG284500, Pavir.9KG285600, Pavir.9KG299500, Pavir.9KG301400, Pavir.9KG384300, Pavir.9KG505600, Pavir.9KG546300, Pavir.9KG613800, Pavir.9NG075500, Pavir.9NG114800,
Pavir.9NG154400, Pavir.9NG228100, Pavir.9NG293000, Pavir.9NG350300, Pavir.9NG445700, Pavir.9NG516100, Pavir.9NG608300, Pavir.9NG636100, Pavir.9NG636200, Pavir.9NG644700, Pavir.9NG656300, Pavir.9NG685300, Pavir.9NG699400, Pavir.9NG744400, Pavir.9NG847300, Pavir.9NG852200, Pavir.J220400, Pavir.J458500, Pavir.J482900, Pavir.J483000

Regulon: Pavir.J149500 targets
